Cell wall organisation > cutin and suberin > cutin polyester biosynthesis
Hordeum vulgare, MapMan bin assignment (PLAZA 5.0)

Identifier: 21.9.5
Parent bin: Cell wall organisation > cutin and suberin
Child terms with annotated genes: Cell wall organisation > cutin and suberin > cutin polyester biosynthesis > lysophospholipase (BDG) (3); Cell wall organisation > cutin and suberin > cutin polyester biosynthesis > cutin synthase (CD) (5); Cell wall organisation > cutin and suberin > cutin polyester biosynthesis > cutin synthase (DCR) (1)

Cell wall organisation > cutin and suberin > cutin polyester biosynthesis > lysophospholipase (BDG) (3):
Horvu_MOREX_1H01G311300, Horvu_MOREX_2H01G110100, Horvu_MOREX_7H01G065300

Cell wall organisation > cutin and suberin > cutin polyester biosynthesis > cutin synthase (CD) (5):
Horvu_MOREX_1H01G243600, Horvu_MOREX_2H01G530200, Horvu_MOREX_5H01G394100, Horvu_MOREX_6H01G339800, Horvu_MOREX_6H01G573400

Cell wall organisation > cutin and suberin > cutin polyester biosynthesis > cutin synthase (DCR) (1):
- Horvu_MOREX_1H01G487900
